D-glycero-D-manno-heptose 7-phosphate biosynthesis in Mucilaginibacter gossypiicola

Class: Carbohydrate biosynthesis. Proteins placed by automatic annotation (unreviewed entries).

Sub-pathway: D-glycero-alpha-D-manno-heptose 7-phosphate and D-glycero-beta-D-manno-heptose 7-phosphate from sedoheptulose 7-phosphate
Step 1 of 1: D-sedoheptulose-7-phosphate isomerase (EC 5.3.1.28). Genes: gmhA (SAMN05192574_101739, A0A1H8B328), gmhA (SAMN05192574_103347, A0A1H8H0U4)
  2 D-sedoheptulose 7-phosphate = D-glycero-alpha-D-manno-heptose 7-phosphate + D-glycero-beta-D-manno-heptose 7-phosphate [RHEA:27489]
